Ligand: mmp7
Organism: Xenopus tropicalis

Receptors in cell-cell communication lists:
cd151: listed by ConnectomeDB2025; inferred from the human pair; PMID 16200075
cd44: listed by ConnectomeDB2025; inferred from the human pair; PMID 11825873